Glutamate metabolism in Staphylococcus warneri L37603
Subsystem of AGORA2 Staphylococcus warneri L37603, a genome-scale metabolic model of Staphylococcus warneri L37603, version 2.01. It holds 12 reactions and 16 genes.

- 1-Pyrroline-5-carboxylate + 2 Water + Nicotinamide adenine dinucleotide -> L-glutamate + proton + Nicotinamide adenine dinucleotide - reduced in the cytosol. 1-pyrroline-5-carboxylate dehydrogenase (EC 1.5.1.12), encoded by STAWA0001_RS00250.
- ATP + L-glutamate + proton <-> ADP + L-Glutamyl 1-phosphate in the cytosol. ATP:L-glutamate 1-phosphotransferase, encoded by D3P10_RS10095 or STAWA0001_RS04010.
- ATP + L-glutamate + Ammonium -> ADP + L-glutamine + proton + hydrogenphosphate in the cytosol. Glutamine Synthetase (EC 6.3.1.2), encoded by 596319.3.1176_18.peg.
- 2 L-glutamate + Nicotinamide adenine dinucleotide phosphate <-> 2-Oxoglutarate + L-glutamine + proton + Nicotinamide adenine dinucleotide phosphate - reduced in the cytosol. L-Glutamate:NADP+ oxidoreductase (transaminating) (EC 1.4.1.13), encoded by STAWA0001_RS09320 and STAWA0001_RS09315.
- 2-Oxoglutarate + D-alanine <-> D-Glutamate + Pyruvate in the cytosol. D-alanine transaminase (EC 2.6.1.21), encoded by STAWA0001_RS10505 or WP_002452161.1.
- D-Glutamate <-> 5-Oxo-D-proline + Water in the cytosol. D-Glutamate hydro-lyase (cyclizing), encoded by STAWA0001_RS10960 or WP_002452260.1.
- D-Glutamate <-> L-glutamate in the cytosol. glutamate racemase (EC 5.1.1.3), encoded by 596319.3.546.peg.
- L-glutamate + proton -> 4-Aminobutanoate + Carbon dioxide in the cytosol. Glutamate Decarboxylase (EC 4.1.1.15), encoded by STAWA0001_RS08165.
- L-glutamate + Water + Nicotinamide adenine dinucleotide -> 2-Oxoglutarate + proton + Nicotinamide adenine dinucleotide - reduced + Ammonium in the cytosol. glutamate dehydrogenase (NAD) (EC 1.4.1.4), encoded by 596319.3.709_6.peg.
- L-glutamate + Water + Nicotinamide adenine dinucleotide phosphate <-> 2-Oxoglutarate + proton + Nicotinamide adenine dinucleotide phosphate - reduced + Ammonium in the cytosol. glutamate dehydrogenase (NADP) (EC 1.4.1.4), encoded by 596319.3.709_2.peg.
- 2-Oxoglutarate + L-glutamine + proton + Nicotinamide adenine dinucleotide - reduced -> 2 L-glutamate + Nicotinamide adenine dinucleotide in the cytosol. glutamate synthase (NADH2) (EC 1.4.1.13), encoded by 596319.3.1841_1.peg or 596319.3.1842_2.peg.
- L-Glutamate 5-semialdehyde + Water + Nicotinamide adenine dinucleotide -> L-glutamate + 2 proton + Nicotinamide adenine dinucleotide - reduced in the cytosol. 1-pyrroline-5-carboxylate dehydrogenase (EC 1.5.1.12), encoded by STAWA0001_RS00250.